A KEGG organism pathway
Organism: Ligilactobacillus faecis (Prokaryotes > Bacteria > Bacilli > Ligilactobacillus)
The steps and any description are KEGG's general ones. This genome's genes are matched to them by orthology.

Reactions
L-Aspartate => 4-Phospho-L-aspartate. ATP + L-Aspartate <=> ADP + 4-Phospho-L-aspartate (R00480, EC 2.7.2.4). Catalysed by aspartate kinase: QFX10_03590.
Pyruvate + L-Aspartate 4-semialdehyde => (2S,4S)-4-Hydroxy-2,3,4,5-tetrahydrodipicolinate. L-Aspartate 4-semialdehyde + Pyruvate <=> (2S,4S)-4-Hydroxy-2,3,4,5-tetrahydrodipicolinate + H2O (R10147, EC 4.3.3.7). Catalysed by 4-hydroxy-tetrahydrodipicolinate synthase: dapA (QFX10_08540).
(2S,4S)-4-Hydroxy-2,3,4,5-tetrahydrodipicolinate => 2,3,4,5-Tetrahydrodipicolinate. 2,3,4,5-Tetrahydrodipicolinate + NAD+ + H2O <=> (2S,4S)-4-Hydroxy-2,3,4,5-tetrahydrodipicolinate + NADH + H+ (R04198, EC 1.17.1.8). Catalysed by 4-hydroxy-tetrahydrodipicolinate reductase: dapB (QFX10_08545).
(2S,4S)-4-Hydroxy-2,3,4,5-tetrahydrodipicolinate => 2,3,4,5-Tetrahydrodipicolinate. 2,3,4,5-Tetrahydrodipicolinate + NADP+ + H2O <=> (2S,4S)-4-Hydroxy-2,3,4,5-tetrahydrodipicolinate + NADPH + H+ (R04199, EC 1.17.1.8). Catalysed by 4-hydroxy-tetrahydrodipicolinate reductase: dapB.

Other genes on the map
QFX10_08550: aspartate-semialdehyde dehydrogenase [K00133; EC 1.2.1.11]

The pathway described above: Monobactam biosynthesis - Ligilactobacillus faecis
KEGG pathway lfd00261
Class: Metabolism > Biosynthesis of other secondary metabolites

Monobactams are beta-lactam antibiotics containing a monocyclic beta-lactam nucleus, which is structurally different from penicillin and cephalosporin core structures with another fused ring. This diagram shows biosynthesis of nocardicin A, a naturally occurring monobactam, via the pentapeptide formed by condensation of L-4-hydroxyphenylglycine (L-pHPG), L-arginine and L-serine. Other naturally occurring monobactams are also shown but the biosynthetic pathway is not yet fully characterized. Sulfazecin and other 3-aminomonobactamic acid derivatives are derived from serine or threonine, and tabtoxinine-beta-lactam is a phytotoxin. Aztreonam, a synthetic monobactam originally isolated as SQ 26,180 from Chromobacterium violaceum, is the first clinically used monobactam.
